Organism: Oryza sativa Kitaake
Source: MapMan bin assignment (PLAZA 5.0)

Genes assigned to this bin (3):
- OsKitaake03g339800
- OsKitaake07g244800
- OsKitaake12g195200

MapMan bin: Cell cycle organisation > cytokinesis > phragmoplast microtubule organization > phragmoplast integrity regulator (Kinesin-12)
Identifier: 13.4.3.7
Parent bin: Cell cycle organisation > cytokinesis > phragmoplast microtubule organization
